Non-homologous end-joining - Pseudomonas beijingensis
KEGG pathway pbej03450
Organism: Pseudomonas beijingensis (Prokaryotes > Bacteria > other Gammaproteobacteria > Pseudomonas)
Projected from a reference pathway through KEGG orthologs, so not all of it need apply to this organism.
Only part of this genome's gene assignments is listed here.
Class: Genetic Information Processing > Replication and repair

Genes
* ligD (PSH84_19415): bifunctional non-homologous end joining protein LigD [K01971; EC 6.5.1.1]
